Organism: Avicennia marina
Source: MapMan bin assignment (PLAZA 5.0)

Genes assigned to this bin (1):
- MSTRG.2103

MapMan bin: Vesicle trafficking > post-Golgi trafficking > clathrin coated vesicle (CCV) machinery > CCV accessory factor activities > clathrin assembly protein (PICALM9)
Identifier: 22.3.1.8.5
Parent bin: Vesicle trafficking > post-Golgi trafficking > clathrin coated vesicle (CCV) machinery > CCV accessory factor activities
